A KEGG organism pathway
Organism: Mirounga angustirostris (Northern elephant seal) (Eukaryotes > Animals > Mammals > Carnivora)
Projected from a reference pathway through KEGG orthologs, so not all of it need apply to this organism.
Only part of this genome's gene assignments is listed here.

[Interactions and regulation (reference wiring, genes placed by orthology)]
  ATP inhibits TRPM4 and ABCC8.
  Calcium cation activates CAMK2B group (CAMK2B, CAMK2G, CAMK2D, CAMK2A).
  ADCY1 group (ADCY1, ADCY2, ADCY3, ADCY4, ADCY5, ADCY6, ADCY7, ADCY8, ADCY9) activates 3',5'-Cyclic AMP.
  3',5'-Cyclic AMP activates PRKACA/PRKACB and RAPGEF4.
  PRKACA/PRKACB activates CREB1 group (CREB1, ATF4, CREB3L2, CREB3L3, CREB3L4, CREB3, CREB3L1, CREB5, ATF6B), CACNA1C group (CACNA1C, CACNA1D, CACNA1F, CACNA1S) and PDX1.
  PRKACA/PRKACB inhibits ABCC8.
  PDX1 induces expression of INS.
  CREB1 group induces expression of INS.
  RAPGEF4 activates RYR2.
  RAPGEF4 inhibits ABCC8.
  CCK activates CCKAR.
  CCKAR activates GNAQ/GNA11.
  GNAQ/GNA11 activates PLCB1 group (PLCB1, PLCB4, PLCB3, PLCB2).
  PLCB1 group activates D-myo-Inositol 1,4,5-trisphosphate and Diacylglycerol.
  Diacylglycerol activates PRKCB/PRKCG/123853847 [PRKCA].
  Acetylcholine activates CHRM3.
  CHRM3 activates GNAQ/GNA11.
  Fatty acid activates FFAR1.
  FFAR1 activates GNAQ/GNA11.

[Genes]
  FXYD2 (123857773): sodium/potassium-transporting ATPase subunit gamma (FXYD domain-containing ion transport regulator 2) [K01538]
  ATP1B1 (123846263): sodium/potassium-transporting ATPase subunit beta [K01540]
  ATP1B4 (123849301): sodium/potassium-transporting ATPase subunit beta [K01540]
  ATP1B2 (123853602): sodium/potassium-transporting ATPase subunit beta [K01540]
  123862407: sodium/potassium-transporting ATPase subunit beta [K01540]
  ATP1B3 (123863760): sodium/potassium-transporting ATPase subunit beta [K01540]
  123853847: classical protein kinase C alpha type [K02677; EC 2.7.11.13]
  CHRM3 (123846389): muscarinic acetylcholine receptor M3 [K04131]
  CCKAR (123847664): cholecystokinin A receptor [K04194]
  FFAR1 (123854992): free fatty acid receptor 1 [K04325]
  PRKACA (123834019): protein kinase A [K04345; EC 2.7.11.11]
  PRKACB (123859456): protein kinase A [K04345; EC 2.7.11.11]
  RAPGEF4 (123839291): Rap guanine nucleotide exchange factor 4 [K04351]
  ATF4 (123843233): cyclic AMP-dependent transcription factor ATF-4 [K04374]
  CAMK2B (123835770): calcium/calmodulin-dependent protein kinase (CaM kinase) II [K04515; EC 2.7.11.17]
  CAMK2G (123846557): calcium/calmodulin-dependent protein kinase (CaM kinase) II [K04515; EC 2.7.11.17]
  CAMK2D (123848304): calcium/calmodulin-dependent protein kinase (CaM kinase) II [K04515; EC 2.7.11.17]
  CAMK2A (123863362): calcium/calmodulin-dependent protein kinase (CaM kinase) II [K04515; EC 2.7.11.17]
  INS (123856329): insulin [K04526]
  STX1A (123844735): syntaxin 1A [K04560]
  GNAQ (123849583): guanine nucleotide-binding protein G(q) subunit alpha [K04634]
  GNA11 (123834266): guanine nucleotide-binding protein subunit alpha-11 [K04635]
  CACNA1C (123844091): voltage-dependent calcium channel L type alpha-1C [K04850]
  CACNA1D (123833708): voltage-dependent calcium channel L type alpha-1D [K04851]
  CACNA1F (123855595): voltage-dependent calcium channel L type alpha-1F [K04853]
  CACNA1S (123846042): voltage-dependent calcium channel L type alpha-1S [K04857]
  KCNMA1 (123846581): potassium large conductance calcium-activated channel subfamily M alpha member 1 [K04936]
  KCNMB1 (135361427): potassium large conductance calcium-activated channel subfamily M beta member 1 [K04937]
  KCNMB2 (123863612): potassium large conductance calcium-activated channel subfamily M beta member 2 [K04938]
  KCNMB3 (123863610): potassium large conductance calcium-activated channel subfamily M beta member 3 [K04939]
  KCNN1 (123833937): potassium intermediate/small conductance calcium-activated channel subfamily N member 1 [K04942]
  KCNN3 (123845747): potassium intermediate/small conductance calcium-activated channel subfamily N member 3 [K04944]
  RYR2 (123847038): ryanodine receptor 2 [K04962]
  TRPM4 (123855083): transient receptor potential cation channel subfamily M member 4 [K04979]
  KCNJ11 (123857330): potassium inwardly-rectifying channel subfamily J member 11 [K05004]
  ABCC8 (123857328): ATP-binding cassette subfamily C (CFTR/MRP) member 8 [K05032]
  CCK (123863910): cholecystokinin [K05226]
  GIP (123854742): gastric inhibitory polypeptide [K05258]
  GCG (123838446): glucagon [K05259]
  ADCYAP1 (123852366): pituitary adenylate cyclase-activating polypeptide [K05262]
  PLCB1 (123851558): phosphatidylinositol phospholipase C, beta [K05858; EC 3.1.4.11]
  PLCB4 (123852066): phosphatidylinositol phospholipase C, beta [K05858; EC 3.1.4.11]
  PLCB3 (123857013): phosphatidylinositol phospholipase C, beta [K05858; EC 3.1.4.11]
  PLCB2 (123861347): phosphatidylinositol phospholipase C, beta [K05858; EC 3.1.4.11]
  CREB1 (123838912): cyclic AMP-responsive element-binding protein 1 [K05870]
  SLC2A1 (123859716): MFS transporter, SP family, solute carrier family 2 (facilitated glucose transporter), member 1 [K07299]
  SLC2A2 (123834594): MFS transporter, SP family, solute carrier family 2 (facilitated glucose transporter), member 2 [K07593]
  PDX1 (123838584): insulin promoter factor 1 [K07594]
  RAB3A (123833931): Ras-related protein Rab-3A [K07882]
  ADCY1 (123835862): adenylate cyclase 1 [K08041; EC 4.6.1.1]
  ADCY2 (123834570): adenylate cyclase 2 [K08042; EC 4.6.1.1]
  ADCY3 (123850878): adenylate cyclase 3 [K08043; EC 4.6.1.1]
  ADCY4 (123861481): adenylate cyclase 4 [K08044; EC 4.6.1.1]
  ADCY5 (123863452): adenylate cyclase 5 [K08045; EC 4.6.1.1]
  ADCY6 (123843792): adenylate cyclase 6 [K08046; EC 4.6.1.1]
  ADCY7 (123840337): adenylate cyclase 7 [K08047; EC 4.6.1.1]
  ADCY8 (123860478): adenylate cyclase 8 [K08048; EC 4.6.1.1]
  ADCY9 (123840677): adenylate cyclase 9 [K08049; EC 4.6.1.1]
  CREB5 (123835448): cyclic AMP-responsive element-binding protein 5 [K09047]
  CREB3L2 (123835261): cyclic AMP-responsive element-binding protein 3 [K09048]
  CREB3L3 (123841578): cyclic AMP-responsive element-binding protein 3 [K09048]
  CREB3L4 (123845724): cyclic AMP-responsive element-binding protein 3 [K09048]
  CREB3 (123849771): cyclic AMP-responsive element-binding protein 3 [K09048]
  CREB3L1 (123857190): cyclic AMP-responsive element-binding protein 3 [K09048]
  ATF6B (123837591): cyclic AMP-dependent transcription factor ATF-6 beta [K09049]
  GCK (123836038): glucokinase [K12407; EC 2.7.1.2]
  VAMP2 (123853609): vesicle-associated membrane protein 2 [K13504]
  SNAP25 (123850569): synaptosomal-associated protein 25 [K18211]
  PRKCB (123844559): classical protein kinase C beta type [K19662; EC 2.7.11.13]
  PRKCG (123855104): classical protein kinase C gamma type [K19663; EC 2.7.11.13]

The pathway described above: Insulin secretion - Mirounga angustirostris (Northern elephant seal)
KEGG pathway mano04911
Class: Organismal Systems > Endocrine system
